Cell cycle organisation > germline development > gamete fusion
Tarenaya hassleriana, MapMan bin assignment (PLAZA 5.0)

Identifier: 13.7.2
Parent bin: Cell cycle organisation > germline development
Child terms with annotated genes: Cell cycle organisation > germline development > gamete fusion > gamete membrane fusogen (HAP2) (1); Cell cycle organisation > germline development > gamete fusion > gamete fusion factor (DMP8-9) (2); Cell cycle organisation > germline development > gamete fusion > gamete adhesion factor (GEX2) (1); Cell cycle organisation > germline development > gamete fusion > gamete interaction factor (EC1) (3)

Cell cycle organisation > germline development > gamete fusion > gamete membrane fusogen (HAP2) (1):
THA.LOC104813014

Cell cycle organisation > germline development > gamete fusion > gamete fusion factor (DMP8-9) (2):
THA.LOC104805470 THA.LOC104823904

Cell cycle organisation > germline development > gamete fusion > gamete adhesion factor (GEX2) (1):
- THA.LOC104818914

Cell cycle organisation > germline development > gamete fusion > gamete interaction factor (EC1) (3):
THA.LOC104804141 THA.LOC104812034 THA.LOC109116006
